L-proline degradation I in Ascophyllum nodosum
Subsystem of 16bestgem Ascophyllum nodosum MALE, a genome-scale metabolic model of Ascophyllum nodosum. It holds 3 reactions and 3 genes.

1. RXN-14903
   an electron-transfer quinone + L-proline → an electron-transfer quinol + H+ + (S)-1-pyrroline-5-carboxylate  (cytosol)
   Genes: A_nodosum_M_contig216_17_1

2. L-glutamate 5-semialdehyde dehydratase (spontaneous)
   H+ + H2O + (S)-1-pyrroline-5-carboxylate ⇌ L-glutamate-5-semialdehyde  (cytosol)

3. L-Glutamate 5-semialdehyde:NAD+ oxidoreductase
   L-glutamate-5-semialdehyde + H2O + NAD+ → L-glutamate + NADH + 2 H+  (cytosol)
   Genes: (A_nodosum_M_contig575_2_1) or (A_nodosum_M_contig287_33_7)